Organism: Aurantimonas aggregata. Proteins placed by automatic annotation (unreviewed entries).

Member: pyrroloquinoline-quinone synthase (EC 1.3.3.11). Genes: pqqC (GTW51_03760, A0A6L9MDA1)
  6-(2-amino-2-carboxyethyl)-7,8-dioxo-1,2,3,4,7,8-hexahydroquinoline-2,4-dicarboxylate + 3 O2 = pyrroloquinoline quinone + 2 H2O2 + 2 H2O + H(+) [RHEA:10692]
Member: PqqA peptide cyclase (EC 1.21.98.4). Genes: pqqE (GTW51_03750, A0A6L9ME11)
  [PQQ precursor protein] + S-adenosyl-L-methionine = E-Y cross-linked-[PQQ precursor protein] + 5'-deoxyadenosine + L-methionine + H(+) [RHEA:56836]
Other members. Genes: pqqD (GTW51_03755, A0A6L9MDA2), pqqB (GTW51_03765, A0A6L9MDF8), pqqA (GTW51_03770, A0A6L9MDT1)

Pathway: pyrroloquinoline quinone biosynthesis (cofactor biosynthesis) in Aurantimonas aggregata.
